Nucleotide excision repair - Shewanella pealeana
KEGG pathway spl03420
Organism: Shewanella pealeana (Prokaryotes > Bacteria > other Gammaproteobacteria > Shewanella)
The steps and any description are KEGG's general ones. This genome's genes are matched to them by orthology.
Class: Genetic Information Processing > Replication and repair

[Genes]
Spea_1543: transcription-repair coupling factor [K03723; EC 5.6.2.4]
Spea_0569: excinuclease ABC, A subunit [K03701]
Spea_2351: excinuclease ABC, B subunit [K03702]
Spea_2291: excinuclease ABC, B subunit [K03702]
Spea_1954: excinuclease ABC, C subunit [K03703]
Spea_0468: DNA helicase II [K03657; EC 5.6.2.4]
Spea_0102: DNA polymerase I [K02335; EC 2.7.7.7]
Spea_1689: DNA ligase, NAD-dependent [K01972; EC 6.5.1.2]
